Glycine, serine and threonine metabolism in unclassified Leptotrichia (metagenomic species pangenome msp_1786)
Subsystem of Gut microbiome atlas model msp_1786, a genome-scale metabolic model of unclassified Leptotrichia (metagenomic species pangenome msp_1786). It holds 15 reactions.
The model file names no subsystems; reactions are grouped by the subsystem or pathway that their identifiers have in BiGG, VMH, KEGG or MetaCyc, so a group may be only a fragment of its pathway.

reaction | equation | compartment | EC | gene rule | PMID
rxn00337: ATP:L-aspartate 4-phosphotransferase | ATP + L-Aspartate + H+ ⇌ ADP + 4-Phospho-L-aspartate | cytosol | 2.7.2.4 | - | -
rxn01643: L-Aspartate-4-semialdehyde:NADP+ oxidoreductase (phosphorylating) | NADP + Phosphate + L-Aspartate4-semialdehyde ⇌ NADPH + 4-Phospho-L-aspartate | cytosol | 1.2.1.11 | - | -
rxn00420: L-O-Phosphoserine phosphohydrolase | H2O + phosphoserine → Phosphate + L-Serine + H+ | cytosol | 3.1.3.3 | - | -
rxn00165: L-serine ammonia-lyase | L-Serine → NH3 + Pyruvate | cytosol | 4.2.1.13, 4.3.1.15, 4.3.1.17, 4.3.1.19 | - | -
rxn00422: L-Serine:pyruvate aminotransferase | Pyruvate + L-Serine ⇌ L-Alanine + Hydroxypyruvate | cytosol | 2.6.1.51 | - | -
rxn00424: L-Serine:glyoxylate aminotransferase | Glyoxalate + L-Serine ⇌ Glycine + Hydroxypyruvate | cytosol | 2.6.1.45 | - | -
rxn00275: Glycine:2-oxoglutarate aminotransferase | 2-Oxoglutarate + Glycine ⇌ L-Glutamate + Glyoxalate | cytosol | 2.6.1.4 | - | -
rxn00692: 5,10-Methylenetetrahydrofolate:glycine hydroxymethyltransferase | H2O + Glycine + 5-10-Methylenetetrahydrofolate ⇌ L-Serine + Tetrahydrofolate | cytosol | 2.1.2.1 | - | -
rxn01964: L-Serine hydro-lyase (adding indoleglycerol-phosphate) | L-Serine + Indoleglycerol phosphate → H2O + L-Tryptophan + Glyceraldehyde3-phosphate | cytosol | 4.2.1.20 | - | -
rxn00742: L-Cystathionine Lysteine-lyase (deaminating) | H2O + Cystathionine ⇌ NH3 + L-Cysteine + 2-Oxobutyrate | cytosol | 4.4.1.1 | - | -
rxn01069: O-Phospho-L-homoserine phospho-lyase (adding water) | H2O + O-Phospho-L-homoserine → Phosphate + H+ + L-Threonine | cytosol | 4.2.3.1, 4.2.99.2 | - | -
rxn00737: L-threonine ammonia-lyase | L-Threonine → NH3 + 2-Oxobutyrate | cytosol | 4.3.1.19 | - | -
rxn01101: 3-Phospho-D-glycerate:NAD+ 2-oxidoreductase | NADH + H+ + 3-Phosphonooxypyruvate → NAD + 3-Phosphoglycerate | cytosol | 1.1.1.95 | - | -
rxn06493: dihydrolipoylprotein:NAD+ oxidoreductase | NAD + Dihydrolipolprotein ⇌ NADH + H+ + Lipoylprotein | cytosol | 1.8.1.4 | - | -
rxn07465: L-2,4-diaminobutanoate carboxy-lyase | H+ + L-2,4-Diaminobutyrate → CO2 + 1,3-Propanediamine | cytosol | 4.1.1.86 | - | -